Cell cycle organisation > germline development > gamete fusion > gamete fusion factor (DMP8-9)
Medicago truncatula, MapMan bin assignment (PLAZA 5.0)

Identifier: 13.7.2.2
Parent bin: Cell cycle organisation > germline development > gamete fusion

Genes assigned to this bin (2):
- Medtr5g044580
- Medtr7g010890
